Pathway: Other glycan degradation - Niabella insulamsoli
KEGG pathway nij00511
Organism: Niabella insulamsoli (Prokaryotes > Bacteria > Bacteroidota > Niabella)
Genes are placed on KEGG's reference pathway by orthology. The organism may not use every step.
Only part of this genome's gene assignments is listed here.
Class: Metabolism > Glycan biosynthesis and metabolism

Genes
- ABDK00_012490: sialidase family protein [K01186; EC 3.2.1.18]
- ABDK00_012495: sialidase family protein [K01186; EC 3.2.1.18]
- ABDK00_012520: sialidase family protein [K01186; EC 3.2.1.18]
- ABDK00_012555: sialidase family protein [K01186; EC 3.2.1.18]
- ABDK00_009275: glycoside hydrolase family 2 TIM barrel-domain containing protein [K01190; EC 3.2.1.23]
- ABDK00_011530: glycoside hydrolase family 2 TIM barrel-domain containing protein [K01190; EC 3.2.1.23]
- ABDK00_003970: glycoside hydrolase family 95 protein [K15923; EC 3.2.1.51]
- ABDK00_009200: glycoside hydrolase family 95 protein [K15923; EC 3.2.1.51]
